A KEGG organism pathway
Organism: Cohnella candida (Prokaryotes > Bacteria > Bacilli > Cohnella)
Genes are placed on KEGG's reference pathway by orthology. The organism may not use every step.

Reaction sequence 1
1. GTP => Formamidopyrimidine nucleoside triphosphate. GTP + H2O <=> Formamidopyrimidine nucleoside triphosphate (R00428, EC 3.5.4.16). Catalysed by GTP cyclohydrolase IA: folE (EAV92_23805).
2. Formamidopyrimidine nucleoside triphosphate => 2,5-Diaminopyrimidine nucleoside triphosphate. Formamidopyrimidine nucleoside triphosphate + H2O <=> 2,5-Diaminopyrimidine nucleoside triphosphate + Formate (R05046, EC 3.5.4.16). Catalysed by GTP cyclohydrolase IA: folE.
3. 2,5-Diaminopyrimidine nucleoside triphosphate <=> 2,5-Diamino-6-(5'-triphosphoryl-3',4'-trihydroxy-2'-oxopentyl)-amino-4-oxopyrimidine (R05048, EC 3.5.4.16). Catalysed by GTP cyclohydrolase IA: folE.
4. 2,5-Diamino-6-(5'-triphosphoryl-3',4'-trihydroxy-2'-oxopentyl)-amino-4-oxopyrimidine => 7,8-Dihydroneopterin 3'-triphosphate. 7,8-Dihydroneopterin 3'-triphosphate + H2O <=> 2,5-Diamino-6-(5'-triphosphoryl-3',4'-trihydroxy-2'-oxopentyl)-amino-4-oxopyrimidine (R04639, EC 3.5.4.16). Catalysed by GTP cyclohydrolase IA: folE.
5. 7,8-Dihydroneopterin 3'-triphosphate => 6-Carboxy-5,6,7,8-tetrahydropterin. 7,8-Dihydroneopterin 3'-triphosphate + H2O <=> 6-Carboxy-5,6,7,8-tetrahydropterin + Acetaldehyde + Triphosphate (R09959, EC 4.1.2.50). Catalysed by 6-pyruvoyltetrahydropterin/6-carboxytetrahydropterin synthase: queD (EAV92_10790).
6. 6-Carboxy-5,6,7,8-tetrahydropterin => 7-Carboxy-7-carbaguanine. 6-Carboxy-5,6,7,8-tetrahydropterin <=> 7-Carboxy-7-carbaguanine + Ammonia (R10002, EC 4.3.99.3). Catalysed by 7-carboxy-7-deazaguanine synthase: queE (EAV92_10785).
7. 7-Carboxy-7-carbaguanine => 7-Cyano-7-carbaguanine. 2 ATP + Ammonia + 7-Carboxy-7-carbaguanine <=> 2 AMP + 2 Diphosphate + 7-Cyano-7-carbaguanine (R09978, EC 6.3.4.20). Catalysed by 7-cyano-7-deazaguanine synthase: queC (EAV92_10795).
8. 7-Cyano-7-carbaguanine => 7-Aminomethyl-7-carbaguanine. 7-Aminomethyl-7-carbaguanine + 2 NADP+ <=> 7-Cyano-7-carbaguanine + 2 NADPH + 2 H+ (R07605, EC 1.7.1.13). Catalysed by 7-cyano-7-deazaguanine reductase: queF (EAV92_23575).

Reaction sequence 2
1. GTP => (8S)-3',8-Cyclo-7,8-dihydroguanosine 5'-triphosphate. GTP + S-Adenosyl-L-methionine + Reduced acceptor <=> (8S)-3',8-Cyclo-7,8-dihydroguanosine 5'-triphosphate + 5'-Deoxyadenosine + L-Methionine + Acceptor (R09394, EC 4.1.99.22). Catalysed by GTP 3',8-cyclase: moaA (EAV92_10535).
2. (8S)-3',8-Cyclo-7,8-dihydroguanosine 5'-triphosphate => Precursor Z. (8S)-3',8-Cyclo-7,8-dihydroguanosine 5'-triphosphate + H2O <=> Precursor Z + Diphosphate (R11372, EC 4.6.1.17). Catalysed by cyclic pyranopterin monophosphate synthase: moaC (EAV92_15085).
3. Precursor Z => Molybdopterin. Precursor Z + 2 Thiocarboxy-[sulfur-carrier protein] <=> Molybdopterin + 2 Sulfur-carrier protein (R09395, EC 2.8.1.12). Catalysed by MoaE-MoaD fusion protein: EAV92_12235.
4. Molybdopterin => Adenylated molybdopterin. ATP + Molybdopterin <=> Diphosphate + Adenylated molybdopterin (R09726, EC 2.7.7.75). Catalysed by molybdopterin adenylyltransferase: EAV92_14315; molybdopterin adenylyltransferase: EAV92_15080.
5. Adenylated molybdopterin => Molybdoenzyme molybdenum cofactor. Adenylated molybdopterin + Molybdate <=> Molybdoenzyme molybdenum cofactor + AMP + H2O (R09735, EC 2.10.1.1). Catalysed by molybdopterin molybdotransferase: EAV92_03105.

Reaction sequence 3 (genes listed for only part of it)
1. GTP => Formamidopyrimidine nucleoside triphosphate. Reaction R00428 (folE), as in step 1 of reaction sequence 1.
2. Formamidopyrimidine nucleoside triphosphate => 2,5-Diaminopyrimidine nucleoside triphosphate. Reaction R05046 (folE), as in step 2 of reaction sequence 1.
3. 2,5-Diaminopyrimidine nucleoside triphosphate => 2,5-Diamino-6-(5'-triphosphoryl-3',4'-trihydroxy-2'-oxopentyl)-amino-4-oxopyrimidine. Reaction R05048 (folE), as in step 3 of reaction sequence 1.
4. 2,5-Diamino-6-(5'-triphosphoryl-3',4'-trihydroxy-2'-oxopentyl)-amino-4-oxopyrimidine => 7,8-Dihydroneopterin 3'-triphosphate. Reaction R04639 (folE), as in step 4 of reaction sequence 1.
5. 7,8-Dihydroneopterin 3'-triphosphate => Dihydroneopterin phosphate. Reaction R04638. No gene is listed for this step.
6. Dihydroneopterin phosphate => 7,8-Dihydroneopterin. Reaction R04621. No gene is listed for this step.
7. 7,8-Dihydroneopterin => 6-(Hydroxymethyl)-7,8-dihydropterin. 7,8-Dihydroneopterin <=> Glycolaldehyde + 6-(Hydroxymethyl)-7,8-dihydropterin (R03504, EC 4.1.2.25). Catalysed by 7,8-dihydroneopterin aldolase/epimerase/oxygenase: folB (EAV92_19955).
8. 6-(Hydroxymethyl)-7,8-dihydropterin => 6-Hydroxymethyl-7,8-dihydropterin diphosphate. ATP + 6-(Hydroxymethyl)-7,8-dihydropterin <=> AMP + 6-Hydroxymethyl-7,8-dihydropterin diphosphate (R03503, EC 2.7.6.3). Catalysed by 2-amino-4-hydroxy-6-hydroxymethyldihydropteridine diphosphokinase: folK (EAV92_19960).
9. From the product of step 7: 6-(Hydroxymethyl)-7,8-dihydropterin => Dihydropteroate. 6-(Hydroxymethyl)-7,8-dihydropterin + 4-Aminobenzoate <=> Dihydropteroate + H2O (R03066, EC 2.5.1.15). Catalysed by dihydropteroate synthase: folP (EAV92_19950).
10. From the product of step 8: 6-Hydroxymethyl-7,8-dihydropterin diphosphate => Dihydropteroate. 6-Hydroxymethyl-7,8-dihydropterin diphosphate + 4-Aminobenzoate <=> Diphosphate + Dihydropteroate (R03067, EC 2.5.1.15). Catalysed by dihydropteroate synthase: folP.
11. Dihydropteroate => Dihydrofolate. ATP + Dihydropteroate + L-Glutamate <=> ADP + Orthophosphate + Dihydrofolate (R02237, EC 6.3.2.12, 6.3.2.17). Catalysed by dihydrofolate synthase / folylpolyglutamate synthase: EAV92_11945.
12. Dihydrofolate <=> Tetrahydrofolate. Tetrahydrofolate + NAD+ <=> Dihydrofolate + NADH + H+ (R00936, EC 1.5.1.3). Catalysed by dihydrofolate reductase: EAV92_08260. Alternatively: Tetrahydrofolate + NADP+ <=> Dihydrofolate + NADPH + H+ (R00939, EC 1.5.1.3). Catalysed by dihydrofolate reductase: EAV92_08260.

Further reactions
- GTP => 2,5-Diamino-6-(5-phospho-D-ribosylamino)pyrimidin-4(3H)-one. GTP + 4 H2O <=> Formate + 2,5-Diamino-6-(5-phospho-D-ribosylamino)pyrimidin-4(3H)-one + 2 Orthophosphate (R00425, EC 3.5.4.25). Catalysed by 3,4-dihydroxy 2-butanone 4-phosphate synthase / GTP cyclohydrolase II: EAV92_09460.
- 7,8-Dihydroneopterin 3'-triphosphate => 6-Pyruvoyltetrahydropterin. 7,8-Dihydroneopterin 3'-triphosphate <=> 6-Pyruvoyltetrahydropterin + Triphosphate (R04286, EC 4.2.3.12). Catalysed by 6-pyruvoyltetrahydropterin/6-carboxytetrahydropterin synthase: queD.
- 7,8-Dihydroneopterin => 7,8-Dihydroxanthopterin. 7,8-Dihydroneopterin + Oxygen <=> 7,8-Dihydroxanthopterin + Formate + Glycolaldehyde (R11037, EC 1.13.11.81). Catalysed by 7,8-dihydroneopterin aldolase/epimerase/oxygenase: folB.
- 7,8-Dihydroneopterin <=> 7,8-Dihydromonapterin (R11073, EC 5.1.99.8). Catalysed by 7,8-dihydroneopterin aldolase/epimerase/oxygenase: folB.
- Dihydrofolate <=> Folate. Dihydrofolate + NAD+ <=> Folate + NADH + H+ (R02235, EC 1.5.1.3). Catalysed by dihydrofolate reductase: EAV92_08260.
- Folate => Tetrahydrofolate. Tetrahydrofolate + 2 NAD+ <=> Folate + 2 NADH + 2 H+ (R00937, EC 1.5.1.3). Catalysed by dihydrofolate reductase: EAV92_08260.
- Tetrahydrofolate <=> THF-L-glutamate. ATP + Tetrahydrofolate + L-Glutamate <=> ADP + Orthophosphate + THF-L-glutamate (R00942, EC 6.3.2.17). Catalysed by dihydrofolate synthase / folylpolyglutamate synthase: EAV92_11945.
- Folate => Tetrahydrofolate. Tetrahydrofolate + 2 NADP+ <=> Folate + 2 NADPH + 2 H+ (R00940, EC 1.5.1.3). Catalysed by dihydrofolate reductase: EAV92_08260.
- Dihydrofolate <=> Folate. Dihydrofolate + NADP+ <=> Folate + NADPH + H+ (R02236, EC 1.5.1.3). Catalysed by dihydrofolate reductase: EAV92_08260.
- 4a-Hydroxytetrahydrobiopterin => Dihydrobiopterin. 4a-Hydroxytetrahydrobiopterin <=> Dihydrobiopterin + H2O (R04734, EC 4.2.1.96). Catalysed by 4a-hydroxytetrahydrobiopterin dehydratase: EAV92_20160.
- 7,8-Dihydrobiopterin => Tetrahydrobiopterin. Tetrahydrobiopterin + NADP+ <=> 7,8-Dihydrobiopterin + NADPH + H+ (R11765, EC 1.5.1.3). Catalysed by dihydrofolate reductase: EAV92_08260.
- Molybdoenzyme molybdenum cofactor => Guanylyl molybdenum cofactor. Molybdoenzyme molybdenum cofactor + GTP <=> Guanylyl molybdenum cofactor + Diphosphate (R11581, EC 2.7.7.77). Catalysed by molybdenum cofactor guanylyltransferase: EAV92_10690.
- Molybdoenzyme molybdenum cofactor => Cytidylyl molybdenum cofactor. Molybdoenzyme molybdenum cofactor + CTP <=> Cytidylyl molybdenum cofactor + Diphosphate (R11582, EC 2.7.7.76). Catalysed by molybdenum cofactor cytidylyltransferase: EAV92_12825.
- 4-Amino-4-deoxychorismate => 4-Aminobenzoate. 4-Amino-4-deoxychorismate <=> 4-Aminobenzoate + Pyruvate (R05553, EC 4.1.3.38). Catalysed by 4-amino-4-deoxychorismate lyase: pabC (EAV92_19945).
- Chorismate => 4-Amino-4-deoxychorismate. Chorismate + 2 L-Glutamine + H2O <=> 4-Amino-4-deoxychorismate + 2 L-Glutamate + Ammonia (R12939, EC 2.6.1.123). Catalysed by 4-amino-4-deoxychorismate synthase (2-amino-4-deoxychorismate-forming) component II: pabA (EAV92_19940); 4-amino-4-deoxychorismate synthase (2-amino-4-deoxychorismate-forming) component I: EAV92_19935.
- THF-polyglutamate <=> THF-polyglutamate. ATP + THF-polyglutamate(n) + L-Glutamate <=> ADP + Orthophosphate + THF-polyglutamate(n+1) (R04241, EC 6.3.2.17). Catalysed by dihydrofolate synthase / folylpolyglutamate synthase: EAV92_11945.

This pathway is Folate biosynthesis - Cohnella candida.
KEGG pathway coh00790
Class: Metabolism > Metabolism of cofactors and vitamins

Modules complete in this genome
- Molybdenum cofactor biosynthesis, GTP => molybdenum cofactor (M00880)
- PreQ1 biosynthesis, GTP => 7-Aminomethyl-7-deazaguanine (M00988)
